EMBL GEMs Enterovibrio calviensis DSM 14347: genome-scale metabolic model of Enterovibrio calviensis DSM 14347
Built automatically with CarveMe from the RefSeq genome (Machado et al. 2018, PMID 30192979).

The model has 2255 reactions, 1516 metabolites and 1127 genes. Metabolites by compartment: cytosol 905, periplasm 343, extracellular space 268.
The model file names no subsystems; reactions are grouped by the subsystem or pathway that their identifiers have in BiGG, VMH, KEGG or MetaCyc, so a group may be only a fragment of its pathway.

Subsystems (reactions, genes):
- Exchange and demand reactions: 265, 0
- Transport, Inner Membrane: 208, 133
- Transport, Outer Membrane Porin: 206, 12
- Glycerophospholipid metabolism: 197, 23
- Cofactor and Prosthetic Group Biosynthesis: 161, 163
- Nucleotide Salvage Pathway: 129, 83
- Cell Envelope Biosynthesis: 122, 51
- Alternate Carbon Metabolism: 109, 104
- Transport: 80, 107
- Membrane Lipid Metabolism: 57, 37
- Inorganic Ion Transport and Metabolism: 55, 43
- Lipopolysaccharide Biosynthesis / Recycling: 46, 31
- Transport, extracellular: 37, 27
- Transport, Outer Membrane: 35, 19
- Arginine and proline metabolism: 35, 33
- Oxidative Phosphorylation: 31, 42
- Murein Recycling: 29, 28
- Purine and Pyrimidine Biosynthesis: 25, 28
- Tyrosine, Tryptophan, and Phenylalanine Metabolism: 21, 24
- Valine, leucine, and isoleucine metabolism: 19, 17
- Methionine Metabolism: 18, 20
- Histidine metabolism: 16, 19
- Reactions with no subsystem: 15, 12
- Cysteine Metabolism: 14, 26
- PHAs Metabolism: 14, 1
- Glycolysis / Gluconeogenesis: 14, 27
- Citric Acid Cycle: 13, 22
- Threonine and Lysine Metabolism: 13, 17
- Pentose phosphate pathway: 13, 16
- Murein Biosynthesis: 12, 7
- Nitrogen metabolism: 11, 11
- Pyruvate metabolism: 10, 13
- Folate Metabolism: 10, 9
- Glycine and Serine Metabolism: 9, 14
- Alanine and Aspartate Metabolism: 9, 11
- 4 hydroxyphenylacetate catabolism: 7, 4
- Tyrosine metabolism: 7, 3
- Anaplerotic Reactions: 7, 9
- Aromatic Compounds Degradation, B Ketoadipate pathway: 6, 4
- Methylglyoxal Metabolism: 6, 11
- Lysine metabolism: 6, 5
- Glutamate metabolism: 6, 15
- Carbohydrates and related molecules: 6, 4
- NAD Metabolism: 6, 4
- Fatty Acid Metabolism: 5, 5
- Glyoxylate Metabolism: 5, 4
- Vitamins and Cofactor Biosynthesis: 4, 2
- Amino Acid Metabolism: 4, 4
- Sulfur metabolism: 4, 4
- Central Metabolism: 4, 6
- Aromatic Acid Breakdown: 3, 7
- Fatty Acid Degradation: 3, 3
- Butanoate metabolism: 3, 3
- Glycerolipid metabolism: 3, 5
- Amino acids and related molecules: 3, 1
- Starch and sucrose metabolism: 3, 3
- Aromatic Compound degradation: 3, 1
- Nucleotides: 3, 3
- Fatty acid activation: 3, 2
- Galactose metabolism: 3, 2
- Glyoxylate and dicarboxylate metabolism: 3, 3
- Glycine, serine, alanine, and threonine metabolism: 3, 3
- Fatty acid synthesis: 3, 2
- Mannan Metabolism: 3, 1
- Pentose and glucuronate interconversions: 3, 2
- Propanoate metabolism: 2, 3
- TCA cycle: 2, 1
- Alternate Carbon and Nitrogen source, Amines and Polyamines Metabolism: 2, 3
- Riboflavin metabolism: 2, 2
- Fructose and mannose metabolism: 2, 1
- Redox Metabolism: 2, 1
- Phosphate and sulfur: 2, 2
- Putative Transporters: 2, 2
- Calvin cycle/Pentose phosphate pathway: 2, 1
- Nitrite metabolism: 2, 2
- Biomass and maintenance functions: 2, 4
- Respiration: 2, 2
- Benzoate degradation: 1, 2
- Thiamine metabolism: 1, 0
- IMP Biosynthesis: 1, 2
- Urea cycle/amino group metabolism: 1, 1
- ARG transport: 1, 1
- Glycine, serine and threonine metabolism: 1, 2
- Cellulose Metabolism: 1, 1
- Other Amino Acid Metabolism: 1, 3
- Other function: 1, 1
- Pyrimidine metabolism: 1, 1
- Tetrahydrobiopterin: 1, 0
- Valine, leucine and isoleucine degradation: 1, 0
- Iron uptake and metabolism: 1, 3
- Membrane bioenergetics: 1, 1
- Photosynthesis: 1, 0
- Glycolysis: 1, 2
- DGLU transport: 1, 0
- Glutathione metabolism: 1, 1
- Energy Metabolism: 1, 0
- Lipids: 1, 2
- Fatty acid elongation: 1, 2
- Laminarine Metabolism: 1, 1
- Nucleotide Metabolism: 1, 1
- Polyprenyl Metabolism: 1, 1
- Inositol phosphate metabolism: 1, 0
- 1 2 Propanediol Catabolism: 1, 1
- Inositol Metabolism: 1, 2
- Other: 1, 0
- Nitrate Reduction Pathway: 1, 0
- Homogentisate Pathway: 1, 1
- Vitamin B6 metabolism: 1, 1
- Alternate Carbon source: 1, 0
- Carbon fixation: 1, 2
- Secondary transporters: 1, 1
- Alanine, aspartate and glutamate metabolism: 1, 1
- Oxidoreduction of electron transfer metabolites: 1, 1
- SUCC transport: 1, 1
- FUM transport: 1, 2
- Lipopolysaccharide biosynthesis: 1, 0
- Cofactor and Prosthetic Group Metabolism: 1, 3
- Tryptophan metabolism: 1, 4
- UREA CYCLE: 1, 7
- Transport, ABC system: 1, 5
- Nucleotides and nucleic acids: 1, 2
- Aromatic Compounds Degradation, Toluene Pathway: 1, 0

Biomass reaction Biomass reaction: 0.000215957 10-Formyltetrahydrofolate + 0.497466 L-Alanine + 0.000215957 S-Adenosyl-L-methionine + 0.286451 L-Arginine + 0.233442 L-Asparagine + 0.233442 L-Aspartate + 52.4155 ATP + 0.00504062 Calcium + 0.00504062 Chloride + 0.000557809 Coenzyme A + 9.68419e-05 Co2+ + 0.129292 CTP + 0.000686609 Cu2+ + 0.0886878 L-Cysteine + 0.0253397 DATP + 0.0261638 DCTP + 0.0261638 DGTP + 0.0253397 DTTP + 0.000215957 Flavin adenine dinucleotide oxidized + 0.00650293 Fe2+ + 0.00756142 Fe3+ + 0.254849 L-Glutamine + 0.254849 L-Glutamate + 0.59329 Glycine + 0.208303 GTP + 47.0666 H2O + 0.0917461 L-Histidine + 0.281354 L-Isoleucine + 0.189029 Potassium + 0.436303 L-Leucine + 0.332324 L-Lysine + 0.148832 L-Methionine + 0.00840103 Magnesium + 0.000215957 5,10-Methylenetetrahydrofolate + 0.000669178 Mn2+ + 9.68419e-05 Menaquinol 8 + 0.00177318 Nicotinamide adenine dinucleotide + 0.000432883 Nicotinamide adenine dinucleotide phosphate + 0.179414 L-Phenylalanine + 0.214074 L-Proline + 0.000215957 Pyridoxal 5'-phosphate + 0.000215957 Riboflavin + 0.208977 L-Serine + 0.004201 Sulfate + 0.000215957 5,6,7,8-Tetrahydrofolate + 0.000215957 Thiamine diphosphate + 0.245675 L-Threonine + 0.0550478 L-Tryptophan + 0.133541 L-Tyrosine + 0.0968419 Undecaprenyl-diphospho-N-acetylmuramoyl-(N-acetylglucosamine)-L-ala-D-glu-meso-2,6-diaminopimeloyl-D-ala-D-ala + 0.139553 UTP + 0.409798 L-Valine + 0.000330231 Zinc => 52.2462 ADP + 52.2462 H+ + 52.242 Phosphate + 0.749462 Diphosphate